Organism: Mus musculus (translated from human by orthology)
Evidence: text mining, prediction, high-throughput screens or automatic expansion of pathway diagrams; not curated as such by hand

Text-mined or predicted regulation:
- Transcription factors without a cited paper, each regulates transcription of [this gene product]: Cebpa, Ctcf, Esr1, Fos, Foxa1, Gata3, Hnf4a, Mitf, Sox2, Stat1, Tfap2c [PAZAR, DoRothEA confidence D]; Egr1 [JASPAR, PAZAR, DoRothEA confidence C]; Grhl2, Klf3, Lef1, Mbd2, Pou5f1, Smad4 [ReMap, DoRothEA confidence D]; Prdm14 [PAZAR, ReMap, DoRothEA confidence B]

Target: Ntn1
Identifier: O09118
Protein name: Netrin-1